Heme O biosynthesis in Kribbella amoyensis

Class: Porphyrin-containing compound metabolism. Proteins placed by automatic annotation (unreviewed entries).

Sub-pathway: heme O from protoheme
Step 1 of 1: heme o synthase (EC 2.5.1.141). Genes: ctaB (FB561_5590, A0A561BZU3)
  heme b + (2E,6E)-farnesyl diphosphate + H2O = Fe(II)-heme o + diphosphate [RHEA:28070]
